Pathway: TGF-beta signaling pathway - Hirundo rustica (Barn swallow)
KEGG pathway hrt04350
Organism: Hirundo rustica (Barn swallow) (Eukaryotes > Animals > Birds > Passeriformes)
Derived from the reference map by orthology, which does not show that the pathway is active here.
Class: Environmental Information Processing > Signal transduction

[Interactions and regulation (reference wiring, genes placed by orthology)]
BMP2 group (BMP2, BMP4, BMP6, 120755816 [BMP2], 120763448 [BMP2]) activates BMPR1A/BMPR1B/ACVR1.
BMPR1A/BMPR1B/ACVR1 activates SMAD1/SMAD5/SMAD9 by phosphorylation.
BMPR1A/BMPR1B/ACVR1 binds BMPR2/ACVR2A and the complex of HJV + NEO1.
INHBB activates BMPR1A/BMPR1B/ACVR1.
The complex of Fe3+ + TF activates TFRC.
Fe3+ binds TF.
NEO1 binds HJV.
RGMA/RGMB binds BMPR1A/BMPR1B/ACVR1.
SMAD1/SMAD5/SMAD9 activates SMAD4/120764293 [SMAD4].
GREM2/GREM1 inhibits BMP4 group (BMP2, BMP4, BMP5, BMP6, BMP7, GDF5, GDF6, GDF7, AMH, 120755816 [BMP2], 120763448 [BMP2], 120762993 [BMP8]).
BMP4 group activates BMPR2/AMHR2.
NBL1 inhibits BMP4 group.
CHRD inhibits BMP4 group.
120755816 [BMP2] group (BMP2, BMP4, 120755816 [BMP2], 120763448 [BMP2]) activates BMPR1A/BMPR1B/ACVR1.
NOG/120759755 [NOG] inhibits BMP4 group.
BAMBI inhibits BMPR1A/BMPR1B/ACVR1.
The complex of SMAD4/120764293 [SMAD4] + SMAD1/SMAD5/SMAD9 induces expression of ID1 group (ID1, ID2, ID3, ID4).
MAPK1 inhibits SMAD1/SMAD5/SMAD9 and SMAD2/SMAD3/120764834 [SMAD2].
SMAD2/SMAD3/120764834 [SMAD2] activates SMAD4/120764293 [SMAD4].
TMEM53 inhibits SMAD1/SMAD5/SMAD9.
LEMD3 inhibits SMAD1/SMAD5/SMAD9 and SMAD2/SMAD3/120764834 [SMAD2].
THBS1 inhibits LTBP1.
LTBP1 inhibits TGFB2/TGFB3.
TGFB2/TGFB3 activates TGFBR2/120755239 [TGFBR2].
TGFBR2/120755239 [TGFBR2] activates RHOA and PPP2CB/PPP2CA.
PPP2CB/PPP2CA activates RPS6KB2/RPS6KB1 by dephosphorylation.
RHOA activates ROCK1.
DCN inhibits TGFB2/TGFB3.
IFNG indirectly activates SMAD6/120764340 [SMAD6].
SMAD6/120764340 [SMAD6] inhibits SMAD2/SMAD3/120764834 [SMAD2] and SMAD1/SMAD5/SMAD9.
SMAD6/120764340 [SMAD6] binds SMURF1/SMURF2.
SMURF1/SMURF2 inhibits the complex of TGFBR2/120755239 [TGFBR2] + TGFBR1.
BAMBI inhibits TGFBR1.
TGFBR1 activates SMAD2/SMAD3/120764834 [SMAD2] by phosphorylation.
ZFYVE9/ZFYVE16 dissociates from SMAD2/SMAD3/120764834 [SMAD2].
The complex of SMAD4/120764293 [SMAD4] + SMAD2/SMAD3/120764834 [SMAD2] activates the complex of TFDP1 + E2F5/E2F4 + RBL1.
The complex of TFDP1 + E2F5/E2F4 + RBL1 represses expression of MYC.
MYC inhibits 120765825 [CDKN2B].
The complex of SKP1 + CUL1 + RBX1 inhibits SMAD2/SMAD3/120764834 [SMAD2].
SKI binds the complex of NCOR1 + SKIL + HDAC2/HDAC1 + SIN3A.
The complex of SKI + NCOR1 + SKIL + HDAC2/HDAC1 + SIN3A inhibits SMAD4/120764293 [SMAD4].
FMOD inhibits TGFB2/TGFB3.
NRROS/120749618 [LRRC32] activates TGFB2/TGFB3 by binding.
TGIF1/TGIF2 inhibits SMAD2/SMAD3/120764834 [SMAD2].
The complex of SP1 + EP300/CREBBP induces expression of 120765825 [CDKN2B].
FST inhibits INHBA group (INHBA, INHBB, 120764468 [INHBC], 120764478 [INHBE]).
INHBA group activates ACVR2A/ACVR2B.
INHBA group inhibits TGFB2/TGFB3 and NODAL.
NODAL activates ACVR2A/ACVR2B.
120750471 [LEFTY] inhibits TGFB2/TGFB3 and NODAL.
BAMBI inhibits ACVR1/ACVR1B.
ACVR1/ACVR1B activates SMAD2/SMAD3/120764834 [SMAD2] by phosphorylation.
ACVR1B/ACVR1C activates SMAD2/SMAD3/120764834 [SMAD2] by phosphorylation.
The complex of SMAD4/120764293 [SMAD4] + SMAD2/SMAD3/120764834 [SMAD2] induces expression of PITX2.

[Genes]
SKP1 (120759055): S-phase kinase-associated protein 1 [K03094]
CUL1 (120753100): cullin 1 [K03347]
RBX1 (120752174): E3 ubiquitin-protein ligase RBX1 [K03868; EC 2.3.2.32]
MAPK1 (120760754): mitogen-activated protein kinase 1 [K04371; EC 2.7.11.24]
MYC (120752847): myc proto-oncogene protein [K04377]
PPP2CB (120752973): serine/threonine-protein phosphatase 2A catalytic subunit beta isoform [K04382; EC 3.1.3.16]
PPP2CA (120759117): serine/threonine-protein phosphatase 2A catalytic subunit alpha isoform [K04382; EC 3.1.3.16]
120755239: TGF-beta receptor type-2-like [K04388; EC 2.7.11.30]
TGFBR2 (120759595): TGF-beta receptor type-2 [K04388; EC 2.7.11.30]
EP300 (120751494): histone acetyltransferase p300 [K04498; EC 2.3.1.48]
CREBBP (120759455): CREB-binding protein isoform X1 [K04498; EC 2.3.1.48]
120764834: mothers against decapentaplegic homolog 2 [K04500]
SMAD2 (120765388): mothers against decapentaplegic homolog 2 [K04500]
120764293: mothers against decapentaplegic homolog 4 [K04501]
SMAD4 (120764918): mothers against decapentaplegic homolog 4 [K04501]
RHOA (120758077): transforming protein RhoA [K04513]
ROCK1 (120750173): rho-associated protein kinase 1 isoform X1 [K04514; EC 2.7.11.39]
NCOR1 (120761378): nuclear receptor co-repressor 1 [K04650]
CHRD (120756969): chordin [K04657]
120759755: noggin [K04658]
NOG (120760995): noggin [K04658]
DCN (120751795): decorin [K04660]
FST (120765889): follistatin [K04661]
BMP4 (120754053): bone morphogenetic protein 4 [K04662]
BMP5 (120750568): bone morphogenetic protein 5 [K04663]
GDF5 (120759947): growth differentiation factor 5 [K04664]
AMH (120763508): anti-mullerian hormone [K04665]
NODAL (120764061): nodal [K04666]
INHBA (120754777): inhibin beta A chain [K04667]
120750471: left-right determination factor [K04668]
ACVR2A (120755507): activin receptor type-2A isoform X1 [K04670; EC 2.7.11.30]
BMPR2 (120755246): bone morphogenetic protein receptor type-2 [K04671; EC 2.7.11.30]
AMHR2 (120764382): LOW QUALITY PROTEIN: anti-Muellerian hormone type-2 receptor [K04672; EC 2.7.11.30]
BMPR1A (120755702): bone morphogenetic protein receptor type-1A [K04673; EC 2.7.11.30]
TGFBR1 (120750980): TGF-beta receptor type-1 isoform X1 [K04674; EC 2.7.11.30]
ACVR1 (120755336): activin receptor type-1 [K04675; EC 2.7.11.30]
SMAD1 (120752504): mothers against decapentaplegic homolog 1 [K04676]
SMAD6 (120758924): mothers against decapentaplegic homolog 6 [K04677]
120764340: mothers against decapentaplegic homolog 6 [K04677]
SMURF1 (120759665): E3 ubiquitin-protein ligase SMURF1 isoform X1 [K04678; EC 2.3.2.26]
SMURF2 (120760795): E3 ubiquitin-protein ligase SMURF2 [K04678; EC 2.3.2.26]
ZFYVE9 (120756866): MAD, mothers against decapentaplegic interacting protein [K04679]
ZFYVE16 (120765257): MAD, mothers against decapentaplegic interacting protein [K04679]
ID1 (120760155): DNA-binding protein inhibitor ID1 [K04680]
RBL1 (120760027): retinoblastoma-like protein 1 [K04681]
E2F5 (120755255): transcription factor E2F4/5 [K04682]
E2F4 (120757841): transcription factor E2F4/5 [K04682]
TFDP1 (120749201): transcription factor Dp-1 isoform X1 [K04683]
SP1 (120764517): transcription factor Sp1 [K04684]
120765825: cyclin-dependent kinase 4 inhibitor B-like [K04685]
PITX2 (120752836): paired-like homeodomain transcription factor 2 [K04686]
IFNG (120751919): interferon gamma [K04687]
RPS6KB2 (120753725): ribosomal protein S6 kinase beta-2 [K04688; EC 2.7.11.1]
RPS6KB1 (120761432): ribosomal protein S6 kinase beta-1 isoform X1 [K04688; EC 2.7.11.1]
HDAC2 (120750602): histone deacetylase 2 [K06067; EC 3.5.1.98]
HDAC1 (120763125): histone deacetylase 1 [K06067; EC 3.5.1.98]
TFRC (120756927): transferrin receptor protein 1 isoform X1 [K06503]
NEO1 (120758993): neogenin [K06766]
FBN1 (120758569): fibrillin-1 isoform X1 [K06825]
RGMB (120765919): RGM domain family member B [K06847]
FMOD (120762806): fibromodulin [K08121]
BAMBI (120752589): BMP and activin membrane-bound inhibitor [K10162]
SIN3A (120758796): paired amphipathic helix protein Sin3a [K11644]
TGFB2 (120750747): transforming growth factor beta-2 proprotein isoform X1 [K13376]
TGFB3 (120753598): transforming growth factor beta-3 [K13377]
ACVR1B (120764437): activin receptor type-1B [K13567; EC 2.7.11.30]
ACVR1C (120755421): activin receptor type-1C [K13568; EC 2.7.11.30]
BMPR1B (120753373): bone morphogenetic protein receptor type-1B isoform X1 [K13578; EC 2.7.11.30]
ACVR2B (120753601): activin receptor type-2B [K13596; EC 2.7.11.30]
TF (120757187): transferrin [K14736]
BMP6 (120753185): bone morphogenetic protein 6 [K16620]
BMP7 (120759975): bone morphogenetic protein 7 [K16621]
120762993: bone morphogenetic protein 8 [K16622]
SMAD5 (120759122): mothers against decapentaplegic homolog 5 [K16790]
SMAD9 (120748698): mothers against decapentaplegic homolog 9 [K16791]
THBS1 (120754021): thrombospondin-1 [K16857]
ID2 (120751145): DNA-binding protein inhibitor ID2 [K17693]
ID3 (120763030): DNA-binding protein inhibitor ID3 [K17694]
ID4 (120753653): DNA-binding protein inhibitor ID4 [K17695]
SKIL (120757029): Ski-like protein [K18499]
TGIF1 (120761698): homeobox protein TGIF1 [K19383]
LEMD3 (120751888): inner nuclear membrane protein Man1 [K19410]
TGIF2 (120760133): homeobox protein TGIF2 [K19553]
NBL1 (120762419): neuroblastoma suppressor of tumorigenicity 1 [K19558]
LTBP1 (120750145): latent transforming growth factor beta binding protein 1 [K19559]
GDF6 (120756561): growth differentiation factor 6 [K20012]
GDF7 (120750785): growth differentiation factor 7 [K20013]
BMP2 (120750973): bone morphogenetic protein 2 isoform X1 [K21283]
120755816: bone morphogenetic protein 2-like [K21283]
120763448: bone morphogenetic protein 2-like [K21283]
INHBB (120755113): inhibin beta B chain [K22687]
120764468: inhibin beta C chain [K22688]
120764478: inhibin beta E chain [K22689]
RGMA (120758889): repulsive guidance molecule A [K23096]
HJV (120764257): hemojuvelin [K23100]
GREM2 (120750359): gremlin [K23318]
GREM1 (120753927): gremlin [K23318]
THSD4 (120758966): thrombospondin type-1 domain-containing protein 4 [K23377]
SMAD3 (120758627): mothers against decapentaplegic homolog 3 [K23605]
120749618: transforming growth factor beta activator LRRC32-like isoform X1 [K26316]
NRROS (120757156): transforming growth factor beta activator LRRC33 [K26317]
SKI (120762260): Ski oncogene [K26503]
TMEM53 (120756842): transmembrane protein 53 [K28359]
